AGORA2 Citrobacter sp 30 2: Urea cycle
Organism: Citrobacter sp 30 2
6 reactions and 8 genes.

1. N-acetylglutamate synthase, EC 2.3.1.1
   Acetyl-CoA + L-glutamate → N-acetyl-L-glutamate(2-) + CoA + H+  (cytosol)
   Genes: 469595.3.2659_1.peg
   MetaNetX MNXR30582

2. Acetylornithine deacetylase, reversible, EC 3.5.1.14, 3.5.1.16
   N(2)-acetyl-L-ornithine + H2O ⇌ Acetate + Ornithine  (cytosol)
   Genes: 469595.3.1908_10.peg or 469595.3.2015_14.peg or 469595.3.2498_14.peg or 469595.3.3589_8.peg
   MetaNetX MNXR30607

3. ornithine carbamoyltransferase, EC 2.1.3.3
   Carbamoyl phosphate + Ornithine ⇌ L-citrulline + H+ + phosphate  (cytosol)
   Genes: 469595.3.3194_21.peg
   MetaNetX MNXR51003

4. Ornithine Decarboxylase, EC 4.1.1.17
   H+ + Ornithine → CO2 + Putrescine  (cytosol)
   Genes: 469595.3.peg.2779
   Rhea 22967; KEGG R00670; MetaNetX MNXR102209

5. N-acetyl-g-glutamyl-phosphate reductase, EC 1.2.1.38
   2-acetamido-5-oxopentanoate + NADP+ + phosphate ⇌ N-acetyl-L-gamma-glutamyl phosphate(3-) + H+ + NADPH  (cytosol)
   Genes: 469595.3.4592_5.peg
   MetaNetX MNXR571

6. L-Glutamate 5-Semialdehyde Dehydratase (Spontaneous)
   L-Glutamate 5-semialdehyde → 1-Pyrroline-5-carboxylate + H2O + H+  (cytosol)
   Rhea 28237; KEGG R03314; MetaNetX MNXR99897

Genes: 469595.3.2659_1.peg, 469595.3.1908_10.peg, 469595.3.2015_14.peg, 469595.3.2498_14.peg, 469595.3.3589_8.peg, 469595.3.4592_5.peg, 469595.3.3194_21.peg, 469595.3.peg.2779